# Cellular respiration > tricarboxylic acid cycle > succinyl-CoA ligase heterodimer > subunit alpha

Organism: Arabidopsis thaliana
Source: MapMan bin assignment (PLAZA 5.0)

Genes assigned to this bin (2):
- AT5G08300 (Succinyl-CoA ligase, alpha subunit)
- AT5G23250 (Succinyl-CoA ligase, alpha subunit)

Identifier: 2.3.5.1
Parent bin: Cellular respiration > tricarboxylic acid cycle > succinyl-CoA ligase heterodimer
